Organism: Bacteroides helcogenes P 36-108. Proteins placed by automatic annotation (unreviewed entries).

Sub-pathway: sulfite from sulfate
Step 1 of 3: sulfate adenylyltransferase (EC 2.7.7.4). Genes: cysN (Bache_2851, E6SNQ4), cysD (Bache_2852, E6SNQ5)
  sulfate + ATP + H(+) = adenosine 5'-phosphosulfate + diphosphate [RHEA:18133]
Step 2 of 3: adenylyl-sulfate kinase (EC 2.7.1.25). Genes: cysC (Bache_2853, E6SNQ6)
  adenosine 5'-phosphosulfate + ATP = 3'-phosphoadenylyl sulfate + ADP + H(+) [RHEA:24152]

Pathway: hydrogen sulfide biosynthesis (sulfur metabolism) in Bacteroides helcogenes P 36-108.
